# Galactose metabolism - Anaeromyxobacter dehalogenans 2CP-1
KEGG pathway acp00052
Organism: Anaeromyxobacter dehalogenans 2CP-1 (Prokaryotes > Bacteria > Myxococcota > Anaeromyxobacter)
The steps and any description are KEGG's general ones. This genome's genes are matched to them by orthology.
Class: Metabolism > Carbohydrate metabolism

Galactose degradation, Leloir pathway, galactose => alpha-D-glucose-1P (module M00632, partly present)
Step 1: D-Galactose => alpha-D-Galactose. Reaction R10619. No gene is listed for this step.
Step 2: alpha-D-Galactose => alpha-D-Galactose 1-phosphate. Reaction R01092. No gene is listed for this step.
Step 3: alpha-D-Galactose 1-phosphate + UDP-glucose <=> UDP-alpha-D-galactose + D-Glucose 1-phosphate. UDP-glucose + alpha-D-Galactose 1-phosphate <=> D-Glucose 1-phosphate + UDP-alpha-D-galactose (R00955, EC 2.7.7.12). Catalysed by UDPglucose--hexose-1-phosphate uridylyltransferase: A2cp1_0152.
Step 4: UDP-alpha-D-galactose <=> UDP-glucose. UDP-glucose <=> UDP-alpha-D-galactose (R00291, EC 5.1.3.2). Catalysed by UDP-glucose 4-epimerase: A2cp1_0452, A2cp1_2010.

Further reactions
* D-Tagatose 6-phosphate <=> D-Tagatose 1,6-bisphosphate. D-Tagatose 6-phosphate + ATP <=> D-Tagatose 1,6-bisphosphate + ADP (R03236, EC 2.7.1.11). Catalysed by ATP-dependent phosphofructokinase / diphosphate-dependent phosphofructokinase: A2cp1_1871.
* alpha-D-Glucose <=> alpha-D-Glucose 6-phosphate. ATP + alpha-D-Glucose <=> ADP + alpha-D-Glucose 6-phosphate (R01786, EC 2.7.1.2). Catalysed by glucokinase: A2cp1_0179.
* D-Glucose 1-phosphate <=> UDP-glucose. UTP + D-Glucose 1-phosphate <=> Diphosphate + UDP-glucose (R00289, EC 2.7.7.9). Catalysed by UTP--glucose-1-phosphate uridylyltransferase: A2cp1_3621.
* D-Glucose 1-phosphate <=> alpha-D-Glucose 6-phosphate (R00959, EC 5.4.2.2). Catalysed by phosphoglucomutase: A2cp1_1934; phosphomannomutase / phosphoglucomutase: A2cp1_0178.
